Organism: Ruminococcus gnavus ATCC 29149, genome GCF_009831375.1 (Clostridia); 1 of 1 orthologous groups of one pathway present.

- Eda, 2-keto-3-deoxy-6-phosphogluconate aldolase (COG0800; EC 4.1.2.14): RGna_RS15085 (WP_009244988.1, 319 aa)
  2-dehydro-3-deoxy-6-phospho-D-gluconate = D-glyceraldehyde 3-phosphate + pyruvate

Pathway or system: Entner-Doudoroff pathway.
